Aminoacyl-tRNA synthetases in Isoptericola variabilis 225

Genome GCF_000215105.1 (Actinomycetota); 21 of 26 orthologous groups present.

- AlaS, Alanyl-tRNA synthetase (COG0013; EC 6.1.1.7): ISOVA_RS08190 (WP_013838772.1, 899 aa)
  tRNA(Ala) + L-alanine + ATP = L-alanyl-tRNA(Ala) + AMP + diphosphate
- ArgS, Arginyl-tRNA synthetase (COG0018; EC 6.1.1.19): ISOVA_RS11665 (WP_013839429.1, 561 aa)
  tRNA(Arg) + L-arginine + ATP = L-arginyl-tRNA(Arg) + AMP + diphosphate
- AspS, Aspartyl-tRNA synthetase (COG0173; EC 6.1.1.12): ISOVA_RS08225 (WP_013838779.1, 595 aa)
  tRNA(Asp) + L-aspartate + ATP = L-aspartyl-tRNA(Asp) + AMP + diphosphate
- CysS, Cysteinyl-tRNA synthetase (COG0215; EC 6.1.1.16): ISOVA_RS07235 (WP_013838590.1, 425 aa), ISOVA_RS13205 (WP_013839717.1, 472 aa)
  tRNA(Cys) + L-cysteine + ATP = L-cysteinyl-tRNA(Cys) + AMP + diphosphate
- GatA, Asp-tRNAAsn/Glu-tRNAGln amidotransferase A subunit or related amidase (COG0154; EC 6.3.5.7): ISOVA_RS01645 (WP_013837523.1, 484 aa), ISOVA_RS11010 (WP_013839302.1, 501 aa), ISOVA_RS13605 (WP_013839796.1, 839 aa), ISOVA_RS13610 (WP_221927818.1, 502 aa)
  L-glutamyl-tRNA(Gln) + L-glutamine + ATP + H2O = L-glutaminyl-tRNA(Gln) + L-glutamate + ADP + phosphate + H(+)
- GatB, Asp-tRNAAsn/Glu-tRNAGln amidotransferase B subunit (COG0064): ISOVA_RS11005 (WP_013839301.1, 505 aa)
- GatC, Asp-tRNAAsn/Glu-tRNAGln amidotransferase C subunit (COG0721): ISOVA_RS11015 (WP_013839303.1, 98 aa)
- GRS1, Glycyl-tRNA synthetase (COG0423; EC 6.1.1.14): ISOVA_RS09870 (WP_013839086.1, 463 aa)
  tRNA(Gly) + glycine + ATP = glycyl-tRNA(Gly) + AMP + diphosphate
- HisS, Histidyl-tRNA synthetase (COG0124; EC 6.1.1.21): ISOVA_RS08250 (WP_013838784.1, 461 aa)
  tRNA(His) + L-histidine + ATP = L-histidyl-tRNA(His) + AMP + diphosphate + H(+)
- IleS, Isoleucyl-tRNA synthetase (COG0060; EC 6.1.1.5): ISOVA_RS05890 (WP_013838331.1, 1122 aa)
  tRNA(Ile) + L-isoleucine + ATP = L-isoleucyl-tRNA(Ile) + AMP + diphosphate
- LeuS, Leucyl-tRNA synthetase (COG0495; EC 6.1.1.4): ISOVA_RS10085 (WP_233275875.1, 995 aa), ISOVA_RS14100 (WP_013839878.1, 822 aa)
  tRNA(Leu) + L-leucine + ATP = L-leucyl-tRNA(Leu) + AMP + diphosphate
- LysU, Lysyl-tRNA synthetase (class II) (COG1190; EC 6.1.1.6): ISOVA_RS13305 (WP_041295487.1, 501 aa)
  tRNA(Lys) + L-lysine + ATP = L-lysyl-tRNA(Lys) + AMP + diphosphate
- MetG, Methionyl-tRNA synthetase (COG0143; EC 6.1.1.10): ISOVA_RS12690 (WP_013839620.1, 594 aa)
  tRNA(Met) + L-methionine + ATP = L-methionyl-tRNA(Met) + AMP + diphosphate
- PheS, Phenylalanyl-tRNA synthetase alpha subunit (COG0016; EC 6.1.1.20): ISOVA_RS06695 (WP_013838490.1, 353 aa)
  tRNA(Phe) + L-phenylalanine + ATP = L-phenylalanyl-tRNA(Phe) + AMP + diphosphate + H(+)
- PheT, Phenylalanyl-tRNA synthetase beta subunit (COG0072; EC 6.1.1.20): ISOVA_RS06700 (WP_013838491.1, 855 aa)
  tRNA(Phe) + L-phenylalanine + ATP = L-phenylalanyl-tRNA(Phe) + AMP + diphosphate + H(+)
- ProS, Prolyl-tRNA synthetase (COG0442; EC 6.1.1.15): ISOVA_RS06115 (WP_013838375.1, 608 aa)
  tRNA(Pro) + L-proline + ATP = L-prolyl-tRNA(Pro) + AMP + diphosphate
- SerS, Seryl-tRNA synthetase (COG0172; EC 6.1.1.11): ISOVA_RS14380 (WP_013839924.1, 422 aa)
  (1) tRNA(Ser) + L-serine + ATP = L-seryl-tRNA(Ser) + AMP + diphosphate + H(+). (2) tRNA(Sec) + L-serine + ATP = L-seryl-tRNA(Sec) + AMP + diphosphate + H(+)
- TrpS, Tryptophanyl-tRNA synthetase (COG0180; EC 6.1.1.2): ISOVA_RS04800 (WP_013838131.1, 351 aa), ISOVA_RS16670 (WP_186004562.1, 57 aa)
  tRNA(Trp) + L-tryptophan + ATP = L-tryptophyl-tRNA(Trp) + AMP + diphosphate + H(+)
- TyrS, Tyrosyl-tRNA synthetase (COG0162; EC 6.1.1.1): ISOVA_RS06785 (WP_013838509.1, 419 aa)
  tRNA(Tyr) + L-tyrosine + ATP = L-tyrosyl-tRNA(Tyr) + AMP + diphosphate + H(+)
- ThrS, Threonyl-tRNA synthetase (COG0441; EC 6.1.1.3): ISOVA_RS08375 (WP_041295274.1, 672 aa)
  tRNA(Thr) + L-threonine + ATP = L-threonyl-tRNA(Thr) + AMP + diphosphate + H(+)
- ValS, Valyl-tRNA synthetase (COG0525; EC 6.1.1.9): ISOVA_RS05555 (WP_013838266.1, 925 aa)
  tRNA(Val) + L-valine + ATP = L-valyl-tRNA(Val) + AMP + diphosphate
Not found in this genome: AsnS (COG0017), GlyS (COG0751), GlyQ (COG0752), LysS (COG1384), SepRS (COG2024)
